Acetyl-CoA biosynthesis in Roseicitreum antarcticum

Class: Metabolic intermediate biosynthesis. Proteins placed by automatic annotation (unreviewed entries).

Sub-pathway: acetyl-CoA from acetate
Step 1 of 2: acetate kinase (EC 2.7.2.1). Genes: ackA (SAMN04488238_102100, A0A1H2TLN2)
  acetate + ATP = acetyl phosphate + ADP [RHEA:11352]
